sphingolipid biosynthesis (plants)

Organism: Zea mays CML69
Source: MaizeGDB_E2P2_CML69 E2P2 pathway table (computationally predicted pathway/genome database)

Identifier: PWY-5129
Synonyms: ceramide biosynthesis (plants)
Pathway class: Sphingolipid Biosynthesis
Evidence in the reference record: computational

Summary (from the reference record of this pathway):
General Background Sphingolipids are ubiquitous components of eukaryotic cells. They are composed of a long-chain base (amino alcohol), an amide linked fatty acyl chain, and a polar head. The predominant long-chain bases in plants are C18 amino alcohols, with sphinganine, 4-hydroxysphinganine, and 4-hydroxy-8-sphingenine being the prevalent long-chain bases. Whilst, the prevalent long-chain bases of many mammalian sphingolipids, sphingosine (4-sphingenine), is found only in trace amounts in plants. The predominant fatty acyl chains in plants are alpha-hydroxy fatty acids, with saturated C22 to C26 hydroxy fatty acyl chains, especially 2-hydroxylignoceric acid, are the most common ones. Ceramide (without a polar head group), glucosylceramide, and derivatives of inositolphosphorylceramide are the predominant plant sphingolipids. Sphingomyelin, which has phosphocholine as the polar head group and is the major phosphosphingolipid in animals, has not been detected in plants. On the other hand, yeast contains exclusively inositolphosphorylceramides. Species- and tissue-specific diversity of the long-chain base and fatty acyl chain exists in plant glucosylceramides. In general, seed glucosylceramides are enriched with dihydroxy long-chain bases and C16 to C20 saturated hydroxy fatty acids. In contrast, leaves are enriched with trihydroxy long-chain bases and very long-chain (C20 to C26) saturated and monoenoic hydroxy fatty acids. Monoenoic hydroxyl fatty acids are predominantly found in glucosylceramides from cold hardy crops and Arabidopsis. It is estimated that sphingolipids account for up to 10% of total lipids in plants. Glucosylceramide is the major sphingolipid. It is a significant lipid component of the plant cell plasma and tonoplast. While our knowledge of sphingolipid functions are mainly learned from studies in mammals and yeast, plant sphingolipids are thought to serve as membrane structural components and signal molecules. About This Pathway Two mechanisms were shown for ceramide formation via condensation of a fatty acyl group with the amino group of a long chain base. One utilizes acyl-CoAs and is catalyzed by sphinganine N-acyltransferase, the other uses free fatty acids by ceramide synthase. The sphinganine N-acyltransferase route is most likely the major route in plants. The relative activity of sphinganine N-acyltransferase using acyl-CoA of varying chain length from 16 to 24 carbons parallel the distribution of fatty acyl chains in glucosylceramides from different plant sources. It suggests that sphinganine N-acyltransferase plays a key role in determining the respective acyl chain composition of naturally occurring plant glucosylceramides. Although hydroxylation of the long chain base can occur with free sphinganine, hydroxylation and desaturation of long chain bases, as well as alpha-hydroxylation of fatty acyl chains, occur primarily after the formation of ceramides.

Reactions in order:
1. H+ + L-serine + palmitoyl-CoA => CO2 + 3-dehydrosphinganine + coenzyme A (EC 2.3.1.50; SERINE-C-PALMITOYLTRANSFERASE-RXN)
   enzyme: serine C-palmitoyltransferase, encoded by Zm00020ab011530, Zm00020ab030010, Zm00020ab031370, Zm00020ab085520, Zm00020ab086040, Zm00020ab087340, Zm00020ab090340, Zm00020ab090920, Zm00020ab113710, Zm00020ab132210, Zm00020ab135670, Zm00020ab167580, Zm00020ab169190, Zm00020ab169200, Zm00020ab170150, Zm00020ab170160, Zm00020ab170960, Zm00020ab172070, Zm00020ab172080, Zm00020ab179060, Zm00020ab185710, Zm00020ab218240, Zm00020ab312790, Zm00020ab312810, Zm00020ab349940, Zm00020ab368880, Zm00020ab390570, Zm00020ab398690, Zm00020ab403190, Zm00020ab404110, Zm00020ab434800
2. 3-dehydrosphinganine + NADPH + H+ => sphinganine + NADP+ (EC 1.1.1.102; 3-DEHYDROSPHINGANINE-REDUCTASE-RXN)
   enzyme: 3-dehydrosphinganine reductase, encoded by Zm00020ab190630, Zm00020ab255190
3. sphinganine + an acyl-CoA => a dihydroceramide + coenzyme A + H+ (EC 2.3.1.24; RXN-7792)
   no enzyme is linked to this step in the database
4. a dihydroceramide + a sterol 3-glucoside => a β-D-glucosyl-N-acylsphinganine + a sterol (EC 2.4.1; RXN-7801)
   no enzyme is linked to this step in the database
5. UDP-α-D-glucose + a dihydroceramide => a β-D-glucosyl-N-acylsphinganine + UDP + H+ (EC 2.4.1.80; RXN-7793)
   enzyme: ceramide glucosyltransferase, encoded by Zm00020ab354500, Zm00020ab370360
   follows step 3
6. a β-D-glucosyl-N-acylsphinganine + dioxygen + 2 ferrocytochrome b5 + 2 H+ => a β-D-glucosyl-N-acylsphingosine + 2 ferricytochrome b5 + 2 H2O (EC 1.14.19.17; RXN-11341)
   enzyme: sphingolipid 4-desaturase, encoded by Zm00020ab076710, Zm00020ab177110
   follows step 4
7. a dihydroceramide + dioxygen + 2 ferrocytochrome b5 + 2 H+ => a (C18)-phytoceramide + H2O + 2 ferricytochrome b5 (EC 1.14.18.5; RXN-14250)
   no enzyme is linked to this step in the database
   follows step 3
8. a (C18)-phytoceramide + dioxygen + 2 ferrocytochrome b5 + 2 H+ => an (8E)-4-hydroxysphing-8-enine ceramide + 2 ferricytochrome b5 + 2 H2O (EC 1.14.19.29; RXN-7798)
   enzyme: sphingolipid 8-(E/Z)-desaturase, encoded by Zm00020ab099030, Zm00020ab314750
9. a dihydroceramide + ATP => a dihydroceramide 1-phosphate + ADP + H+ (EC 2.7.1.138; RXN-7799)
   enzyme: ceramide kinase, encoded by Zm00020ab188620
   follows step 3
10. a dihydroceramide + dioxygen + 2 ferrocytochrome b5 + 2 H+ => a (2'R)-2'-hydroxydihydroceramide + 2 ferricytochrome b5 + H2O (EC 1.14.18.7; RXN-7796)
   enzyme: dihydroceramide fatty acyl 2-hydroxylase, encoded by Zm00020ab032840, Zm00020ab060160
   follows step 3
11. a 1-phosphatidyl-1D-myo-inositol + a dihydroceramide => an inositol phosphodihydroceramide + a 1,2-diacyl-sn-glycerol (EC 2.7.1; RXN-7795)
   no enzyme is linked to this step in the database
   follows step 3
12. sphinganine + ATP => H+ + sphinganine 1-phosphate + ADP (EC 2.7.1.91; SPHINGANINE-KINASE-RXN)
   enzyme: sphingosine kinase, encoded by Zm00020ab044330, Zm00020ab107560, Zm00020ab174510, Zm00020ab264850, Zm00020ab328780, Zm00020ab354160, Zm00020ab434950
   follows step 2
13. sphinganine + dioxygen + 2 ferrocytochrome b5 + 2 H+ => phytosphingosine + H2O + 2 ferricytochrome b5 (EC 1.14.18.5; RXN3O-1380)
   enzyme: sphingolipid C4-monooxygenase, encoded by Zm00020ab049920, Zm00020ab110350, Zm00020ab159540, Zm00020ab171640, Zm00020ab197060, Zm00020ab204600, Zm00020ab258040, Zm00020ab283800, Zm00020ab296040, Zm00020ab348550, Zm00020ab364530, Zm00020ab377480
   follows step 2

Genes (61): Zm00020ab011530, Zm00020ab030010, Zm00020ab031370, Zm00020ab085520, Zm00020ab086040, Zm00020ab087340, Zm00020ab090340, Zm00020ab090920, Zm00020ab113710, Zm00020ab132210, Zm00020ab135670, Zm00020ab167580, Zm00020ab169190, Zm00020ab169200, Zm00020ab170150, Zm00020ab170160, Zm00020ab170960, Zm00020ab172070, Zm00020ab172080, Zm00020ab179060, Zm00020ab185710, Zm00020ab218240, Zm00020ab312790, Zm00020ab312810, Zm00020ab349940, Zm00020ab368880, Zm00020ab390570, Zm00020ab398690, Zm00020ab403190, Zm00020ab404110, Zm00020ab434800, Zm00020ab190630, Zm00020ab255190, Zm00020ab354500, Zm00020ab370360, Zm00020ab076710, Zm00020ab177110, Zm00020ab099030, Zm00020ab314750, Zm00020ab188620, Zm00020ab032840, Zm00020ab060160, Zm00020ab044330, Zm00020ab107560, Zm00020ab174510, Zm00020ab264850, Zm00020ab328780, Zm00020ab354160, Zm00020ab434950, Zm00020ab049920, Zm00020ab110350, Zm00020ab159540, Zm00020ab171640, Zm00020ab197060, Zm00020ab204600, Zm00020ab258040, Zm00020ab283800, Zm00020ab296040, Zm00020ab348550, Zm00020ab364530, Zm00020ab377480
